A KEGG organism pathway
Organism: Streptococcus gordonii (Prokaryotes > Bacteria > Bacilli > Streptococcus)
Genes are placed on KEGG's reference pathway by orthology. The organism may not use every step.

[Reactions]
L-Tyrosine => L-Tyrosyl-tRNA(Tyr). ATP + L-Tyrosine + tRNA(Tyr) <=> AMP + Diphosphate + L-Tyrosyl-tRNA(Tyr) (R02918, EC 6.1.1.1). Catalysed by tyrosyl-tRNA synthetase: tyrS (SGO_1929).
L-Alanine => L-Alanyl-tRNA. ATP + L-Alanine + tRNA(Ala) <=> AMP + Diphosphate + L-Alanyl-tRNA (R03038, EC 6.1.1.7). Catalysed by alanyl-tRNA synthetase: alaS (SGO_1570).
L-Arginine => L-Arginyl-tRNA(Arg). ATP + L-Arginine + tRNA(Arg) <=> AMP + Diphosphate + L-Arginyl-tRNA(Arg) (R03646, EC 6.1.1.19). Catalysed by arginyl-tRNA synthetase: argS (SGO_2058).
L-Asparagine => L-Asparaginyl-tRNA(Asn). ATP + L-Asparagine + tRNA(Asn) <=> AMP + Diphosphate + L-Asparaginyl-tRNA(Asn) (R03648, EC 6.1.1.22). Catalysed by asparaginyl-tRNA synthetase: asnS (SGO_1293).
L-Asparaginyl-tRNA(Asn) => L-Aspartyl-tRNA(Asn). L-Asparaginyl-tRNA(Asn) + L-Glutamate + Orthophosphate + ADP <=> L-Aspartyl-tRNA(Asn) + L-Glutamine + ATP + H2O (R04212, EC 6.3.5.6). Catalysed by aspartyl-tRNA(Asn)/glutamyl-tRNA(Gln) amidotransferase subunit A: gatA (SGO_0436); aspartyl-tRNA(Asn)/glutamyl-tRNA(Gln) amidotransferase subunit B: gatB (SGO_0437); aspartyl-tRNA(Asn)/glutamyl-tRNA(Gln) amidotransferase subunit C: gatC (SGO_0435).
L-Cysteine => L-Cysteinyl-tRNA(Cys). ATP + L-Cysteine + tRNA(Cys) <=> AMP + Diphosphate + L-Cysteinyl-tRNA(Cys) (R03650, EC 6.1.1.16). Catalysed by cysteinyl-tRNA synthetase: cysS (SGO_0349).
L-Glutamate => L-Glutamyl-tRNA(Gln). ATP + L-Glutamate + tRNA(Gln) <=> AMP + Diphosphate + L-Glutamyl-tRNA(Gln) (R03651, EC 6.1.1.24). Catalysed by nondiscriminating glutamyl-tRNA synthetase: gltX (SGO_0174).
Glutaminyl-tRNA => L-Glutamyl-tRNA(Gln). Glutaminyl-tRNA + L-Glutamate + Orthophosphate + ADP <=> L-Glutamyl-tRNA(Gln) + L-Glutamine + ATP + H2O (R03905, EC 6.3.5.7). Catalysed by aspartyl-tRNA(Asn)/glutamyl-tRNA(Gln) amidotransferase subunit A: gatA; aspartyl-tRNA(Asn)/glutamyl-tRNA(Gln) amidotransferase subunit B: gatB; aspartyl-tRNA(Asn)/glutamyl-tRNA(Gln) amidotransferase subunit C: gatC.
Glycine => Glycyl-tRNA(Gly). ATP + Glycine + tRNA(Gly) <=> AMP + Diphosphate + Glycyl-tRNA(Gly) (R03654, EC 6.1.1.14). Catalysed by glycyl-tRNA synthetase alpha chain: glyQ (SGO_0568); glycyl-tRNA synthetase beta chain: glyS (SGO_0569).
L-Histidine => L-Histidyl-tRNA(His). ATP + L-Histidine + tRNA(His) <=> AMP + Diphosphate + L-Histidyl-tRNA(His) (R03655, EC 6.1.1.21). Catalysed by histidyl-tRNA synthetase: hisS (SGO_2062).
L-Isoleucine => L-Isoleucyl-tRNA(Ile). ATP + L-Isoleucine + tRNA(Ile) <=> AMP + Diphosphate + L-Isoleucyl-tRNA(Ile) (R03656, EC 6.1.1.5). Catalysed by isoleucyl-tRNA synthetase: ileS (SGO_0681).
L-Leucine => L-Leucyl-tRNA. ATP + L-Leucine + tRNA(Leu) <=> AMP + Diphosphate + L-Leucyl-tRNA (R03657, EC 6.1.1.4). Catalysed by leucyl-tRNA synthetase: leuS (SGO_1784).
L-Lysine => L-Lysyl-tRNA. ATP + L-Lysine + tRNA(Lys) <=> AMP + Diphosphate + L-Lysyl-tRNA (R03658, EC 6.1.1.6). Catalysed by lysyl-tRNA synthetase, class II: lysS (SGO_0753).
L-Methionine => L-Methionyl-tRNA. ATP + L-Methionine + tRNA(Met) <=> AMP + Diphosphate + L-Methionyl-tRNA (R03659, EC 6.1.1.10). Catalysed by methionyl-tRNA synthetase: SGO_1530.
L-Methionyl-tRNA + 10-Formyltetrahydrofolate <=> Tetrahydrofolate + N-Formylmethionyl-tRNA (R03940, EC 2.1.2.9). Catalysed by methionyl-tRNA formyltransferase: fmt (SGO_0597).
L-Phenylalanine => L-Phenylalanyl-tRNA(Phe). ATP + L-Phenylalanine + tRNA(Phe) <=> AMP + Diphosphate + L-Phenylalanyl-tRNA(Phe) (R03660, EC 6.1.1.20). Catalysed by phenylalanyl-tRNA synthetase alpha chain: pheS (SGO_0859); phenylalanyl-tRNA synthetase beta chain: pheT (SGO_0861).
L-Proline => L-Prolyl-tRNA(Pro). ATP + L-Proline + tRNA(Pro) <=> AMP + Diphosphate + L-Prolyl-tRNA(Pro) (R03661, EC 6.1.1.15). Catalysed by prolyl-tRNA synthetase: proS (SGO_1851).
L-Serine => L-Seryl-tRNA(Ser). ATP + L-Serine + tRNA(Ser) <=> AMP + Diphosphate + L-Seryl-tRNA(Ser) (R03662, EC 6.1.1.11). Catalysed by seryl-tRNA synthetase: serS (SGO_1683).
L-Threonine => L-Threonyl-tRNA(Thr). ATP + L-Threonine + tRNA(Thr) <=> AMP + Diphosphate + L-Threonyl-tRNA(Thr) (R03663, EC 6.1.1.3). Catalysed by threonyl-tRNA synthetase: thrS (SGO_0778).
L-Tryptophan => L-Tryptophanyl-tRNA(Trp). ATP + L-Tryptophan + tRNA(Trp) <=> AMP + Diphosphate + L-Tryptophanyl-tRNA(Trp) (R03664, EC 6.1.1.2). Catalysed by tryptophanyl-tRNA synthetase: trpS (SGO_0007).
L-Valine => L-Valyl-tRNA(Val). ATP + L-Valine + tRNA(Val) <=> AMP + Diphosphate + L-Valyl-tRNA(Val) (R03665, EC 6.1.1.9). Catalysed by valyl-tRNA synthetase: valS (SGO_0639).
L-Aspartate => L-Aspartyl-tRNA(Asp). tRNA(Asp) + L-Aspartate + ATP <=> L-Aspartyl-tRNA(Asp) + Diphosphate + AMP (R05577, EC 6.1.1.12). Catalysed by aspartyl-tRNA synthetase: aspS-2 (SGO_0434), aspS-1 (SGO_2060).
L-Glutamate => L-Glutamyl-tRNA(Glu). tRNA(Glu) + L-Glutamate + ATP <=> L-Glutamyl-tRNA(Glu) + Diphosphate + AMP (R05578, EC 6.1.1.24). Catalysed by nondiscriminating glutamyl-tRNA synthetase: gltX.
L-Serine => L-Seryl-tRNA(Sec). ATP + L-Serine + tRNA(Sec) <=> AMP + Diphosphate + L-Seryl-tRNA(Sec) (R08218, EC 6.1.1.11). Catalysed by seryl-tRNA synthetase: serS.

[Other genes on the map]
SGO_0612: tRNA-Ala [K14218]
SGO_1705: tRNA-Ala [K14218]
SGO_1955: tRNA-Ala [K14218]
SGO_2128: tRNA-Ala [K14218]
SGO_0622: tRNA-Arg [K14219]
SGO_1233: tRNA-Arg [K14219]
SGO_1382: tRNA-Arg [K14219]
SGO_2118: tRNA-Arg [K14219]
SGO_2148: tRNA-Arg [K14219]
SGO_1702: tRNA-Asn [K14220]
SGO_2131: tRNA-Asn [K14220]
SGO_2143: tRNA-Asn [K14220]
SGO_0616: tRNA-Asp [K14221]
SGO_2124: tRNA-Asp [K14221]
SGO_2003: tRNA-Cys [K14222]
SGO_1235: tRNA-Gln [K14223]
SGO_1942: tRNA-Gln [K14223]
SGO_1949: tRNA-Glu [K14224]
SGO_2132: tRNA-Glu [K14224]
SGO_2144: tRNA-Glu [K14224]
SGO_0620: tRNA-Gly [K14225]
SGO_1951: tRNA-Gly [K14225]
SGO_2111: tRNA-Gly [K14225]
SGO_2120: tRNA-Gly [K14225]
SGO_1943: tRNA-His [K14226]
SGO_1950: tRNA-Ile [K14227]
SGO_2110: tRNA-Ile [K14227]
SGO_0195: tRNA-Leu [K14228]
SGO_0618: tRNA-Leu [K14228]
SGO_0621: tRNA-Leu [K14228]
SGO_1746: tRNA-Leu [K14228]
SGO_1941: tRNA-Leu [K14228]
SGO_2119: tRNA-Leu [K14228]
SGO_2122: tRNA-Leu [K14228]
SGO_0617: tRNA-Lys [K14229]
SGO_1829: tRNA-Lys [K14229]
SGO_2123: tRNA-Lys [K14229]
SGO_1947: tRNA-Met [K14230]
SGO_2113: tRNA-Met [K14230]
SGO_2115: tRNA-Met [K14230]
SGO_2116: tRNA-Met [K14230]
SGO_1946: tRNA-Phe [K14231]
SGO_2112: tRNA-Phe [K14231]
SGO_0623: tRNA-Pro [K14232]
SGO_2117: tRNA-Pro [K14232]
SGO_1270: tRNA-Ser [K14233]
SGO_1948: tRNA-Ser [K14233]
SGO_2109: tRNA-Ser [K14233]
SGO_2114: tRNA-Ser [K14233]
SGO_0619: tRNA-Thr [K14234]
SGO_0710: tRNA-Thr [K14234]
SGO_1741: tRNA-Thr [K14234]
SGO_2121: tRNA-Thr [K14234]
SGO_1944: tRNA-Trp [K14235]
SGO_1236: tRNA-Tyr [K14236]
SGO_1945: tRNA-Tyr [K14236]
SGO_0615: tRNA-Val [K14237]
SGO_1952: tRNA-Val [K14237]
SGO_2125: tRNA-Val [K14237]

[Compounds on the reference map, across all species]
L-Glutamate; Glycine; L-Alanine; L-Lysine; L-Aspartate; L-Arginine; L-Glutamine; L-Serine; L-Methionine; L-Tryptophan; L-Phenylalanine; L-Tyrosine; L-Cysteine; Tetrahydrofolate; L-Leucine; L-Histidine; L-Proline; L-Asparagine; L-Valine; L-Threonine; 10-Formyltetrahydrofolate; L-Isoleucine; L-Alanyl-tRNA; O-Phospho-L-serine; L-Lysyl-tRNA; L-Leucyl-tRNA; L-Arginyl-tRNA(Arg); Glutaminyl-tRNA; Glycyl-tRNA(Gly); L-Methionyl-tRNA; L-Seryl-tRNA(Ser); L-Valyl-tRNA(Val); L-Prolyl-tRNA(Pro); L-Tyrosyl-tRNA(Tyr); L-Aspartyl-tRNA(Asp); L-Glutamyl-tRNA(Glu); L-Histidyl-tRNA(His); L-Threonyl-tRNA(Thr); L-Cysteinyl-tRNA(Cys); L-Isoleucyl-tRNA(Ile); N-Formylmethionyl-tRNA; L-Asparaginyl-tRNA(Asn); L-Phenylalanyl-tRNA(Phe); L-Tryptophanyl-tRNA(Trp); L-Glutamyl-tRNA(Gln); L-Aspartyl-tRNA(Asn); L-Seryl-tRNA(Sec); L-Selenocysteinyl-tRNA(Sec); L-Pyrrolysine; O-Phosphoseryl-tRNA(Sec); O-Phosphoseryl-tRNA(Cys); L-Pyrrolysyl-tRNA(Pyl)

Name of this pathway: Aminoacyl-tRNA biosynthesis - Streptococcus gordonii
KEGG pathway sgo00970
Class: Genetic Information Processing > Translation
